A KEGG organism pathway
Organism: Cutibacterium equinum (Prokaryotes > Bacteria > Actinomycetota > Cutibacterium)
Derived from the reference map by orthology, which does not show that the pathway is active here.

[Reaction sequence 1]
1. D-Glucose 1-phosphate => dTDP-glucose. dTTP + D-Glucose 1-phosphate <=> Diphosphate + dTDP-glucose (R02328, EC 2.7.7.24). Catalysed by glucose-1-phosphate thymidylyltransferase: rfbA (O6R08_00715), O6R08_10950.
2. dTDP-glucose => dTDP-4-oxo-6-deoxy-D-glucose. dTDP-glucose <=> dTDP-4-oxo-6-deoxy-D-glucose + H2O (R06513, EC 4.2.1.46). Catalysed by dTDP-glucose 4,6-dehydratase: rfbB (O6R08_00705).
3. dTDP-4-oxo-6-deoxy-D-glucose <=> dTDP-4-dehydro-beta-L-rhamnose (R06514, EC 5.1.3.13). Catalysed by dTDP-4-dehydrorhamnose 3,5-epimerase/reductase: O6R08_00700.
4. dTDP-4-dehydro-beta-L-rhamnose => dTDP-L-rhamnose. dTDP-L-rhamnose + NADP+ <=> dTDP-4-dehydro-beta-L-rhamnose + NADPH + H+ (R02777, EC 1.1.1.133). Catalysed by dTDP-4-dehydrorhamnose 3,5-epimerase/reductase: O6R08_00700.

[Further reactions]
D-Glucose 1-phosphate <=> D-Glucose 6-phosphate (R08639, EC 5.4.2.2). Catalysed by phosphoglucomutase: pgm (O6R08_04990).
myo-Inositol => 2,4,6/3,5-Pentahydroxycyclohexanone. myo-Inositol + NAD+ <=> 2,4,6/3,5-Pentahydroxycyclohexanone + NADH + H+ (R01183, EC 1.1.1.18). Catalysed by myo-inositol 2-dehydrogenase / D-chiro-inositol 1-dehydrogenase: iolG (O6R08_02040).
D-Glucose => D-Glucose 6-phosphate. ATP + D-Glucose <=> ADP + D-Glucose 6-phosphate (R00299, EC 2.7.1.2). Catalysed by glucokinase: O6R08_03330.

This pathway is Streptomycin biosynthesis - Cutibacterium equinum.
KEGG pathway cequ00521
Class: Metabolism > Biosynthesis of other secondary metabolites

[Modules complete in this genome]
dTDP-L-Rha biosynthesis, Glc-1P => dTDP-L-Rha (M00793)
